# Protein modification > phosphorylation > CMGC protein kinase superfamily > CDK protein kinase families > protein kinase (CDKA)

Organism: Sequoiadendron giganteum
Source: MapMan bin assignment (PLAZA 5.0)

Genes assigned to this bin (1):
- SEGI_05262

Identifier: 18.4.3.1.1
Parent bin: Protein modification > phosphorylation > CMGC protein kinase superfamily > CDK protein kinase families
